AGORA2 Bifidobacterium pseudocatenulatum ERR1022356: Plant polysaccharide degradation
Organism: Bifidobacterium pseudocatenulatum ERR1022356
10 reactions and 7 genes.

1. arabinotriose arabinosidase, EC 3.2.1.55
   Arabinotriose + 2 H2O => 3 L-arabinose  (extracellular space)
   Genes: ERR1022356.contigs.RAST.CDS.134 or ERR1022356.contigs.RAST.CDS.627

2. Arabinoxylan degradation, gut microbiota specific
   Arabinoxylan + 53 H2O => 18 L-arabinose + 3 D-Galactose + 3 D-glucose + 30 aldehydo-D-xylose  (extracellular space)

3. Beta-2-1 fructan degradation, extracellular, EC 3.2.1.65
   2 H2O + Kestose (2 fru, 1 glc inulin-type fructo-oligosaccharide) => 2 D-Fructose + D-glucose  (extracellular space)

4. Beta-2-1 fructan degradation, extracellular, EC 3.2.1.65
   4 H2O + Kestopentaose (4 fru, 1 glc inulin-type fructo-oligosaccharide) => 4 D-Fructose + D-glucose  (extracellular space)

5. Beta-2-1 fructan degradation, extracellular, EC 3.2.1.65
   3 H2O + Kestotetraose (3 fru, 1 glc inulin-type fructo-oligosaccharide) => 3 D-Fructose + D-glucose  (extracellular space)

6. a-galactosidase (stachyose), EC 3.2.1.22
   H2O + Stachyose <=> D-Galactose + Raffinose  (cytosol)
   Genes: ERR1022356.contigs.RAST.CDS.17 or ERR1022356.contigs.RAST.CDS.137 or ERR1022356.contigs.RAST.CDS.1978

7. Raffinose galactohydrolase, EC 3.2.1.22
   H2O + Raffinose => D-Galactose + Sucrose  (cytosol)
   Genes: ERR1022356.contigs.RAST.CDS.1978 or ERR1022356.contigs.RAST.CDS.137 or ERR1022356.contigs.RAST.CDS.17

8. sucrose hydrolyzing enzyme, EC 3.2.1.26
   H2O + Sucrose => D-Fructose + D-glucose  (cytosol)
   Genes: ERR1022356.contigs.RAST.CDS.12

9. raffinose hydrolyzing enzyme, EC 3.2.1.26
   H2O + Raffinose => D-Fructose + Melibiose  (cytosol)
   Genes: ERR1022356.contigs.RAST.CDS.682

10. a-galactosidase (melibiose), EC 3.2.1.22
   H2O + Melibiose => D-Galactose + D-glucose  (cytosol)
   Genes: ERR1022356.contigs.RAST.CDS.137 or ERR1022356.contigs.RAST.CDS.17 or ERR1022356.contigs.RAST.CDS.1978

Genes: ERR1022356.contigs.RAST.CDS.134, ERR1022356.contigs.RAST.CDS.627, ERR1022356.contigs.RAST.CDS.137, ERR1022356.contigs.RAST.CDS.17, ERR1022356.contigs.RAST.CDS.1978, ERR1022356.contigs.RAST.CDS.682, ERR1022356.contigs.RAST.CDS.12